UMP biosynthesis via de novo pathway in Eurystomus gularis

Class: Pyrimidine metabolism. Proteins placed by automatic annotation (unreviewed entries).

Sub-pathway: orotate from (S)-dihydroorotate (quinone route)
Step 1 of 1: dihydroorotate dehydrogenase (quinone) (EC 1.3.5.2). Genes: Dhodh (EURGUL_R07853, A0A7L4DEM5)
  (S)-dihydroorotate + a quinone = orotate + a quinol [RHEA:30187]

Sub-pathway: UMP from orotate
Step 2 of 2: orotidine-5'-phosphate decarboxylase (EC 4.1.1.23); orotate phosphoribosyltransferase (EC 2.4.2.10). Genes: Umps (EURGUL_R11480, A0A7L4CTJ8)
  orotidine 5'-phosphate + H(+) = UMP + CO2 [RHEA:11596]
  orotidine 5'-phosphate + diphosphate = orotate + 5-phospho-alpha-D-ribose 1-diphosphate [RHEA:10380]
